Dimethylallyl diphosphate biosynthesis in Antarcticimicrobium sediminis

Class: Isoprenoid biosynthesis. Proteins placed by automatic annotation (unreviewed entries).

Sub-pathway: dimethylallyl diphosphate from (2E)-4-hydroxy-3-methylbutenyl diphosphate
Step 1 of 1: 4-hydroxy-3-methylbut-2-enyl diphosphate reductase (EC 1.17.7.4). Genes: ispH (E1B25_11785, A0A4R5ERD8)
  dimethylallyl diphosphate + 2 oxidized [2Fe-2S]-[ferredoxin] + H2O = (2E)-4-hydroxy-3-methylbut-2-enyl diphosphate + 2 reduced [2Fe-2S]-[ferredoxin] + 2 H(+) [RHEA:24825]
  isopentenyl diphosphate + 2 oxidized [2Fe-2S]-[ferredoxin] + H2O = (2E)-4-hydroxy-3-methylbut-2-enyl diphosphate + 2 reduced [2Fe-2S]-[ferredoxin] + 2 H(+) [RHEA:24488]

Sub-pathway: dimethylallyl diphosphate from isopentenyl diphosphate
Step 1 of 1: isopentenyl-diphosphate Delta-isomerase (EC 5.3.3.2). Genes: idi (E1B25_12425, A0A4R5ERT1)
  isopentenyl diphosphate = dimethylallyl diphosphate [RHEA:23284]
